MapMan bin: RNA biosynthesis > transcriptional regulation > transcriptional repression > LEUNIG-SEUSS repressor complex
Species: Arabidopsis thaliana
Database: MapMan bin assignment (MapMan store resource 532)
Identifier: 15.5.51.6
Parent bin: RNA biosynthesis > transcriptional regulation > transcriptional repression
Child terms with annotated genes: RNA biosynthesis > transcriptional regulation > transcriptional repression > LEUNIG-SEUSS repressor complex > component LUG/LUH (2); RNA biosynthesis > transcriptional regulation > transcriptional repression > LEUNIG-SEUSS repressor complex > adapter component SEU/SLK (4)

RNA biosynthesis > transcriptional regulation > transcriptional repression > LEUNIG-SEUSS repressor complex > component LUG/LUH (2):
LUG, LUH

RNA biosynthesis > transcriptional regulation > transcriptional repression > LEUNIG-SEUSS repressor complex > adapter component SEU/SLK (4):
- SLK1 (SEUSS-like 1)
- SEU (SEUSS transcriptional co-regulator)
- SLK3 (SEUSS-like 3)
- SLK2 (SEUSS-like 2)
